Lipoprotein biosynthesis (N-acyl transfer) in Oceanisphaera arctica

Class: Protein modification. Proteins placed by automatic annotation (unreviewed entries).

Member: apolipoprotein N-acyltransferase (EC 2.3.1.269). Genes: lnt (UN63_11050, A0A2P5TL13)
  N-terminal S-1,2-diacyl-sn-glyceryl-L-cysteinyl-[lipoprotein] + a glycerophospholipid = N-acyl-S-1,2-diacyl-sn-glyceryl-L-cysteinyl-[lipoprotein] + a 2-acyl-sn-glycero-3-phospholipid + H(+) [RHEA:48228]
